16bestgem Chordaria linearis: TCA cycle II (plants and fungi)
Organism: Chordaria linearis
7 reactions and 26 genes.

- (S)-malate ⇌ fumarate + H2O in the cytosol. (S)-Malate hydro-lyase, encoded by (C_linearis_contig36_9153_1) or (C_linearis_contig28_6999_1) or (C_linearis_contig58_12742_1) or (C_linearis_contig60_13252_1) or (C_linearis_contig58_12742_1 and C_linearis_contig58_12743_1).
- an electron-transfer quinone + succinate ⇌ an electron-transfer quinol + fumarate in the cytosol. RXN-14971, encoded by (C_linearis_contig1_238_1) or (C_linearis_contig86_16190_1) or (C_linearis_contig68_14155_1) or (C_linearis_contig74_15039_1) or (C_linearis_contig3_7985_1).
- D-threo-isocitrate + NAD+ → 2-oxoglutarate + CO2 + NADH in the cytosol. Beta-ketoglutaric-isocitric carboxylase, encoded by (C_linearis_contig35_8949_1) or (C_linearis_contig25_6268_1).
- 2-oxoglutarate + CoA + NAD+ → succinyl-CoA + CO2 + NADH in the cytosol. 2-oxoglutarate dehydrogenase complex, encoded by (C_linearis_contig63_13569_1) or (C_linearis_contig23_5944_1) or (C_linearis_contig56_12592_1) or (C_linearis_contig3_7710_1).
- succinate + CoA + ATP ⇌ succinyl-CoA + ADP + phosphate in the cytosol. Succinate:CoA ligase (ADP-forming), encoded by (C_linearis_contig23_6025_1) or (C_linearis_contig46_10997_1).
- (S)-malate + NAD+ ⇌ oxaloacetate + NADH + H+ in the cytosol. (S)-malate:NAD+ oxidoreductase, encoded by (C_linearis_contig24_6061_1) or (C_linearis_contig64_13756_1) or (C_linearis_contig82_16009_1) or (C_linearis_contig23_5840_1) or (C_linearis_contig82_16009_1 and C_linearis_contig41_10354_1) or (C_linearis_contig2_4854_1) or (C_linearis_contig41_10354_1).
- acetyl-CoA + H2O + oxaloacetate → citrate + CoA + H+ in the cytosol. Citrate oxaloacetate-lyase ((pro-3S)-CH2COO- -> acetyl-CoA), encoded by (C_linearis_contig27_6859_1) or (C_linearis_contig14_2876_1).

Genes: C_linearis_contig63_13569_1, C_linearis_contig23_5944_1, C_linearis_contig56_12592_1, C_linearis_contig3_7710_1, C_linearis_contig27_6859_1, C_linearis_contig14_2876_1, C_linearis_contig36_9153_1, C_linearis_contig28_6999_1, C_linearis_contig58_12742_1, C_linearis_contig60_13252_1, C_linearis_contig58_12743_1, C_linearis_contig35_8949_1, C_linearis_contig25_6268_1, C_linearis_contig24_6061_1, C_linearis_contig64_13756_1, C_linearis_contig82_16009_1, C_linearis_contig23_5840_1, C_linearis_contig41_10354_1, C_linearis_contig2_4854_1, C_linearis_contig1_238_1, C_linearis_contig86_16190_1, C_linearis_contig68_14155_1, C_linearis_contig74_15039_1, C_linearis_contig3_7985_1, C_linearis_contig23_6025_1, C_linearis_contig46_10997_1